Organism: Roseibium marinum. Proteins placed by automatic annotation (unreviewed entries).

Other members. Genes: efp (CLV41_105300, A0A2S3UU77)

Pathway: polypeptide chain elongation (protein biosynthesis) in Roseibium marinum.
